Arginine and proline metabolism - Shewanella sediminis
KEGG pathway sse00330
Organism: Shewanella sediminis (Prokaryotes > Bacteria > other Gammaproteobacteria > Shewanella)
Projected from a reference pathway through KEGG orthologs, so not all of it need apply to this organism.
Class: Metabolism > Amino acid metabolism

Polyamine biosynthesis, arginine => agmatine => putrescine => spermidine (module M00133, complete in this genome):
Step 1: L-Arginine => Agmatine. L-Arginine <=> Agmatine + CO2 (R00566, EC 4.1.1.19). Catalysed by arginine decarboxylase: Ssed_2609.
Step 2: Agmatine => Putrescine. Agmatine + H2O <=> Putrescine + Urea (R01157, EC 3.5.3.11). Catalysed by agmatinase: Ssed_2607.
Step 3: New starting compound: S-Adenosyl-L-methionine => S-Adenosylmethioninamine. S-Adenosyl-L-methionine + H+ <=> S-Adenosylmethioninamine + CO2 (R00178, EC 4.1.1.50). Catalysed by S-adenosylmethionine decarboxylase: Ssed_2608.
Step 4: S-Adenosylmethioninamine + Putrescine => Spermidine. S-Adenosylmethioninamine + Putrescine <=> 5'-Methylthioadenosine + Spermidine (R01920, EC 2.5.1.16). Catalysed by spermidine synthase: Ssed_3836.

Proline biosynthesis, glutamate => proline (module M00015, complete in this genome):
Step 1: L-Glutamate => L-Glutamyl 5-phosphate. ATP + L-Glutamate <=> ADP + L-Glutamyl 5-phosphate (R00239, EC 2.7.2.11). Catalysed by glutamate 5-kinase: Ssed_3416.
Step 2: L-Glutamyl 5-phosphate => L-Glutamate 5-semialdehyde. L-Glutamate 5-semialdehyde + Orthophosphate + NADP+ <=> L-Glutamyl 5-phosphate + NADPH + H+ (R03313, EC 1.2.1.41). Catalysed by glutamate-5-semialdehyde dehydrogenase: Ssed_3415.
Step 3: L-Glutamate 5-semialdehyde <=> (S)-1-Pyrroline-5-carboxylate. L-Glutamate 5-semialdehyde <=> (S)-1-Pyrroline-5-carboxylate + H2O (R03314). Non-enzymatic.
Step 4: (S)-1-Pyrroline-5-carboxylate <=> L-Proline. L-Proline + NADP+ <=> (S)-1-Pyrroline-5-carboxylate + NADPH + H+ (R01251, EC 1.5.1.2). Catalysed by pyrroline-5-carboxylate reductase: Ssed_1231.

Proline degradation, proline => glutamate (module M00970, complete in this genome):
Step 1: L-Proline => (S)-1-Pyrroline-5-carboxylate. L-Proline + Quinone <=> (S)-1-Pyrroline-5-carboxylate + Hydroquinone (R01253, EC 1.5.5.2). Catalysed by RHH-type transcriptional regulator, proline utilization regulon repressor / proline dehydrogenase / delta 1-pyrroline-5-carboxylate dehydrogenase: Ssed_3846.
Step 2: (S)-1-Pyrroline-5-carboxylate <=> L-Glutamate 5-semialdehyde. L-Glutamate 5-semialdehyde <=> (S)-1-Pyrroline-5-carboxylate + H2O (R03314). Non-enzymatic.
Step 3: L-Glutamate 5-semialdehyde => L-Glutamate. L-Glutamate 5-semialdehyde + NADP+ + H2O <=> L-Glutamate + NADPH + H+ (R13148, EC 1.2.1.88). Catalysed by RHH-type transcriptional regulator, proline utilization regulon repressor / proline dehydrogenase / delta 1-pyrroline-5-carboxylate dehydrogenase: Ssed_3846.

Arginine succinyltransferase pathway, arginine => glutamate (module M00879, partly present):
Step 1: L-Arginine => N2-Succinyl-L-arginine. Succinyl-CoA + L-Arginine <=> CoA + N2-Succinyl-L-arginine (R00832, EC 2.3.1.109). Catalysed by arginine N-succinyltransferase: Ssed_0810.
Step 2: N2-Succinyl-L-arginine => N2-Succinyl-L-ornithine. N2-Succinyl-L-arginine + 2 H2O <=> N2-Succinyl-L-ornithine + CO2 + 2 Ammonia (R04189, EC 3.5.3.23). Catalysed by succinylarginine dihydrolase: Ssed_2842.
Step 3: N2-Succinyl-L-ornithine => N-Succinyl-L-glutamate 5-semialdehyde. Reaction R04217. No gene is listed for this step.
Step 4: N-Succinyl-L-glutamate 5-semialdehyde => N-Succinyl-L-glutamate. N-Succinyl-L-glutamate 5-semialdehyde + NAD+ + H2O <=> N-Succinyl-L-glutamate + NADH + H+ (R05049, EC 1.2.1.71). Catalysed by succinylglutamic semialdehyde dehydrogenase: Ssed_0811.
Step 5: N-Succinyl-L-glutamate => L-Glutamate. N-Succinyl-L-glutamate + H2O <=> L-Glutamate + Succinate (R00411, EC 3.5.1.96). Catalysed by succinylglutamate desuccinylase: Ssed_2330.

GABA biosynthesis, prokaryotes, putrescine => GABA (module M00136, partly present):
Step 1: Putrescine => gamma-L-Glutamylputrescine. Reaction R07414. No gene is listed for this step.
Step 2: gamma-L-Glutamylputrescine => gamma-Glutamyl-gamma-aminobutyraldehyde. gamma-L-Glutamylputrescine + H2O + Oxygen <=> gamma-Glutamyl-gamma-aminobutyraldehyde + Ammonia + Hydrogen peroxide (R07415, EC 1.4.3.-). Catalysed by gamma-glutamylputrescine oxidase: Ssed_1057, Ssed_1065, Ssed_1866.
Step 3: gamma-Glutamyl-gamma-aminobutyraldehyde => 4-(L-gamma-Glutamylamino)butanoate. gamma-Glutamyl-gamma-aminobutyraldehyde + NAD+ + H2O <=> 4-(L-gamma-Glutamylamino)butanoate + NADH + H+ (R07417, EC 1.2.1.99). Catalysed by 4-(gamma-glutamylamino)butanal dehydrogenase: Ssed_1045. Alternatively: gamma-Glutamyl-gamma-aminobutyraldehyde + NADP+ + H2O <=> 4-(L-gamma-Glutamylamino)butanoate + NADPH + H+ (R07418, EC 1.2.1.99). Catalysed by 4-(gamma-glutamylamino)butanal dehydrogenase: Ssed_1045.
Step 4: 4-(L-gamma-Glutamylamino)butanoate => 4-Aminobutanoate. Reaction R07419. No gene is listed for this step.

Further reactions:
* (S)-1-Pyrroline-5-carboxylate <=> L-Proline. L-Proline + NAD+ <=> (S)-1-Pyrroline-5-carboxylate + NADH + H+ (R01248, EC 1.5.1.2). Catalysed by pyrroline-5-carboxylate reductase: Ssed_1231.
* Agmatine => N-Carbamoylputrescine. Agmatine + H2O <=> N-Carbamoylputrescine + Ammonia (R01416, EC 3.5.3.12). Catalysed by agmatine deiminase: Ssed_2405.
* N-Carbamoylputrescine => Putrescine. N-Carbamoylputrescine + H2O <=> Putrescine + CO2 + Ammonia (R01152, EC 3.5.1.53). Catalysed by N-carbamoylputrescine amidase: Ssed_2407.
* Creatinine => N-Methylhydantoin. Creatinine + H2O <=> N-Methylhydantoin + Ammonia (R02922, EC 3.5.4.21). Catalysed by cytosine/creatinine deaminase: Ssed_2803.
* L-Glutamate 5-semialdehyde => L-Glutamate. L-Glutamate 5-semialdehyde + NAD+ + H2O <=> L-Glutamate + NADH + H+ (R00245, EC 1.2.1.88). Catalysed by RHH-type transcriptional regulator, proline utilization regulon repressor / proline dehydrogenase / delta 1-pyrroline-5-carboxylate dehydrogenase: Ssed_3846.
* (S)-1-Pyrroline-5-carboxylate => L-Glutamate. (S)-1-Pyrroline-5-carboxylate + NAD+ + 2 H2O <=> L-Glutamate + NADH + H+ (R00707, EC 1.2.1.88). Catalysed by RHH-type transcriptional regulator, proline utilization regulon repressor / proline dehydrogenase / delta 1-pyrroline-5-carboxylate dehydrogenase: Ssed_3846.
* L-1-Pyrroline-3-hydroxy-5-carboxylate => Hydroxyproline. Hydroxyproline + NAD+ <=> L-1-Pyrroline-3-hydroxy-5-carboxylate + NADH + H+ (R03291, EC 1.5.1.2). Catalysed by pyrroline-5-carboxylate reductase: Ssed_1231.
* L-1-Pyrroline-3-hydroxy-5-carboxylate => Hydroxyproline. Hydroxyproline + NADP+ <=> L-1-Pyrroline-3-hydroxy-5-carboxylate + NADPH + H+ (R03293, EC 1.5.1.2). Catalysed by pyrroline-5-carboxylate reductase: Ssed_1231.
* L-4-Hydroxyglutamate semialdehyde => L-erythro-4-Hydroxyglutamate. L-erythro-4-Hydroxyglutamate + NADH + H+ <=> L-4-Hydroxyglutamate semialdehyde + NAD+ + H2O (R05051, EC 1.2.1.88). Catalysed by RHH-type transcriptional regulator, proline utilization regulon repressor / proline dehydrogenase / delta 1-pyrroline-5-carboxylate dehydrogenase: Ssed_3846.
* L-erythro-4-Hydroxyglutamate => (4R)-4-Hydroxy-2-oxoglutarate. L-erythro-4-Hydroxyglutamate + 2-Oxoglutarate <=> (4R)-4-Hydroxy-2-oxoglutarate + L-Glutamate (R05052, EC 2.6.1.1). Catalysed by aspartate aminotransferase: Ssed_2301.
* L-1-Pyrroline-3-hydroxy-5-carboxylate => L-erythro-4-Hydroxyglutamate. L-1-Pyrroline-3-hydroxy-5-carboxylate + NAD+ + 2 H2O <=> L-erythro-4-Hydroxyglutamate + NADH + H+ (R04444, EC 1.2.1.88). Catalysed by RHH-type transcriptional regulator, proline utilization regulon repressor / proline dehydrogenase / delta 1-pyrroline-5-carboxylate dehydrogenase: Ssed_3846.
* L-1-Pyrroline-3-hydroxy-5-carboxylate => L-erythro-4-Hydroxyglutamate. L-1-Pyrroline-3-hydroxy-5-carboxylate + NADP+ + 2 H2O <=> L-erythro-4-Hydroxyglutamate + NADPH + H+ (R04445, EC 1.2.1.88). Catalysed by RHH-type transcriptional regulator, proline utilization regulon repressor / proline dehydrogenase / delta 1-pyrroline-5-carboxylate dehydrogenase: Ssed_3846.
* L-Proline <=> D-Proline (R01255, EC 5.1.1.4). Catalysed by proline racemase: Ssed_1763.
* 1-Pyrroline-2-carboxylate => L-Proline. L-Proline + NAD+ <=> 1-Pyrroline-2-carboxylate + NADH + H+ (R01246, EC 1.5.1.49). Catalysed by 1-pyrroline-2-carboxylate reductase [NAD(P)H]: Ssed_3503.
* 1-Pyrroline-2-carboxylate => L-Proline. L-Proline + NADP+ <=> 1-Pyrroline-2-carboxylate + NADPH + H+ (R01249, EC 1.5.1.49). Catalysed by 1-pyrroline-2-carboxylate reductase [NAD(P)H]: Ssed_3503.
* Peptide => L-Proline. Peptide + H2O <=> L-Proline + Peptide (R00135, EC 3.4.11.5). Catalysed by proline iminopeptidase: Ssed_0303.

Modules complete in this genome:
* Polyamine biosynthesis, arginine => agmatine => putrescine => spermidine (M00133)
* Proline biosynthesis, glutamate => proline (M00015)
* Proline degradation, proline => glutamate (M00970)
